Reactive oxygen species (ROS) homeostasis

Organism: Vitis vinifera
Source: Plant Reactome R-VVN-9607141

Inferred computationally, by protein orthology, from the curated rice pathway; names of forms and residue numbers follow that pathway's proteins.

Parent pathway: Detoxification; Root angle formation: elongation and curvature response
Child pathways:
- Generation of superoxide radicals
- Removal of superoxide radicals

Genes (sub-pathways included) (14): Vitvi02g00048, Vitvi03g00137, Vitvi06g00787, Vitvi06g01349, Vitvi08g01143, Vitvi10g00017, Vitvi10g01476, Vitvi11g00037, Vitvi12g00670, Vitvi13g00177, Vitvi14g00183, Vitvi14g02607, Vitvi14g04138, Vitvi16g00280
Oryza sativa Japonica Group genes: CPK13, CPK5, RBOHE, RBOHF